Organism: Mus musculus (translated from human by orthology)
Evidence: text mining, prediction, high-throughput screens or automatic expansion of pathway diagrams; not curated as such by hand

Text-mined or predicted regulation:
[this gene product] ([this gene product]) induces transcription of [this gene product] [ExTRI; PMID 15728386]
Transcription factors without a cited paper, each regulates transcription of [this gene product]: Cdx2, Hnf1b, Irf1, Klf3, Klf4, Klf6, Maff, Pcgf2 [ReMap, DoRothEA confidence D]; Cebpa, Ctcf, E2f1, Egr1, Foxp1, Mitf, Stat1, Tp53 [PAZAR, DoRothEA confidence D]; Elf3 [ARACNe-GTEx, ReMap, DoRothEA confidence C]; Foxa1, Tfap2c [ARACNe-GTEx, PAZAR, DoRothEA confidence D]; Gata3 [HOCOMOCO, PAZAR, DoRothEA confidence C]; Gata6 [HOCOMOCO, JASPAR, ReMap, DoRothEA confidence C]

Target: Barx2
Identifier: O08686
Protein name: Homeobox protein BarH-like 2